Degradation of flavonoids - Streptomyces parvulus
KEGG pathway spav00946
Organism: Streptomyces parvulus (Prokaryotes > Bacteria > Actinomycetota > Streptomyces)
Genes are placed on KEGG's reference pathway by orthology. The organism may not use every step.
Class: Metabolism > Biosynthesis of other secondary metabolites

Reactions
  Daidzin => Daidzein. Daidzin + H2O <=> Daidzein + beta-D-Glucose (R13051, EC 3.2.1.21). Catalysed by beta-glucosidase: Spa2297_10070, Spa2297_27510, Spa2297_31185, Spa2297_32915; beta-glucosidase: Spa2297_01050, Spa2297_10660, Spa2297_11870, Spa2297_27540.
  Genistin => Genistein. Genistin + H2O <=> Genistein + beta-D-Glucose (R13052, EC 3.2.1.21). Catalysed by beta-glucosidase: Spa2297_10070, Spa2297_27510, Spa2297_31185, Spa2297_32915; beta-glucosidase: Spa2297_01050, Spa2297_10660, Spa2297_11870, Spa2297_27540.
  Rutin => Isoquercitrin. Rutin + H2O <=> Isoquercitrin + beta-L-Rhamnose (R13063, EC 3.2.1.40). Catalysed by alpha-L-rhamnosidase: Spa2297_29615.
  Isoquercitrin => Quercetin. Isoquercitrin + H2O <=> Quercetin + beta-D-Glucose (R13065, EC 3.2.1.21). Catalysed by beta-glucosidase: Spa2297_10070, Spa2297_27510, Spa2297_31185, Spa2297_32915; beta-glucosidase: Spa2297_01050, Spa2297_10660, Spa2297_11870, Spa2297_27540.
  Naringin => Naringenin 7-O-beta-D-glucoside. Naringin + H2O <=> Naringenin 7-O-beta-D-glucoside + beta-L-Rhamnose (R13064, EC 3.2.1.40). Catalysed by alpha-L-rhamnosidase: Spa2297_29615.
  Naringenin 7-O-beta-D-glucoside => Naringenin. Naringenin 7-O-beta-D-glucoside + H2O <=> Naringenin + beta-D-Glucose (R13081, EC 3.2.1.21). Catalysed by beta-glucosidase: Spa2297_10070, Spa2297_27510, Spa2297_31185, Spa2297_32915; beta-glucosidase: Spa2297_01050, Spa2297_10660, Spa2297_11870, Spa2297_27540.
